# Fructose and mannose metabolism - Flammeovirga yaeyamensis
KEGG pathway fya00051
Organism: Flammeovirga yaeyamensis (Prokaryotes > Bacteria > Bacteroidota > Flammeovirga)
Derived from the reference map by orthology, which does not show that the pathway is active here.
Class: Metabolism > Carbohydrate metabolism

[GDP-Man biosynthesis, Fru-6P => GDP-Man (module M01000, complete in this genome)]
(1) D-Fructose 6-phosphate <=> D-Mannose 6-phosphate. D-Mannose 6-phosphate <=> D-Fructose 6-phosphate (R00772, EC 5.3.1.8). Catalysed by mannose-6-phosphate isomerase: manA (KMW28_14775).
(2) D-Mannose 6-phosphate <=> D-Mannose 1-phosphate (R01818, EC 5.4.2.8). Catalysed by phosphomannomutase: glmM (KMW28_01345).
(3) D-Mannose 1-phosphate => GDP-mannose. GTP + D-Mannose 1-phosphate <=> Diphosphate + GDP-mannose (R00885, EC 2.7.7.13). Catalysed by mannose-1-phosphate guanylyltransferase: KMW28_01705.

[GDP-L-Fuc biosynthesis, GDP-Man => GDP-L-Fuc (module M01016, complete in this genome)]
(1) GDP-mannose => GDP-4-dehydro-6-deoxy-D-mannose. GDP-mannose <=> GDP-4-dehydro-6-deoxy-D-mannose + H2O (R00888, EC 4.2.1.47). Catalysed by GDPmannose 4,6-dehydratase: gmd (KMW28_13805).
(2) GDP-4-dehydro-6-deoxy-D-mannose => GDP-L-fucose. GDP-L-fucose + NADP+ <=> GDP-4-dehydro-6-deoxy-D-mannose + NADPH + H+ (R05692, EC 1.1.1.271). Catalysed by GDP-L-fucose synthase: KMW28_13830.

[Further reactions]
D-Fructose => D-Fructose 6-phosphate. ATP + D-Fructose <=> ADP + D-Fructose 6-phosphate (R00760, EC 2.7.1.4). Catalysed by fructokinase: KMW28_21700.
D-Fructose 6-phosphate => D-Fructose 1,6-bisphosphate. ATP + D-Fructose 6-phosphate <=> ADP + D-Fructose 1,6-bisphosphate (R00756, EC 2.7.1.11). Catalysed by 6-phosphofructokinase 1: KMW28_16090, pfkA (KMW28_19665).
D-Fructose 1,6-bisphosphate => D-Fructose 6-phosphate. D-Fructose 1,6-bisphosphate + H2O <=> D-Fructose 6-phosphate + Orthophosphate (R00762, EC 3.1.3.11). Catalysed by fructose-1,6-bisphosphatase I: fbp (KMW28_14330).
D-Fructose 1,6-bisphosphate <=> D-Glyceraldehyde 3-phosphate. D-Fructose 1,6-bisphosphate <=> Glycerone phosphate + D-Glyceraldehyde 3-phosphate (R01068, EC 4.1.2.13). Catalysed by fructose-bisphosphate aldolase, class II: fbaA (KMW28_16025).
D-Glyceraldehyde 3-phosphate <=> Glycerone phosphate (R01015, EC 5.3.1.1). Catalysed by triosephosphate isomerase (TIM): tpiA (KMW28_20040).
D-Fructose 1-phosphate <=> Glycerone phosphate + D-Glyceraldehyde (R02568, EC 4.1.2.13). Catalysed by fructose-bisphosphate aldolase, class II: fbaA.
(Alginate)n <=> Oligouronide with 4-deoxy-alpha-L-erythro-hex-4-enopyranuronosyl group (R03706, EC 4.2.2.3). Catalysed by poly(beta-D-mannuronate) lyase: KMW28_03455.
1,4-beta-D-Mannan => D-Mannose. 1,4-beta-D-Mannan + (n-1) H2O <=> n D-Mannose (R01332, EC 3.2.1.78). Catalysed by mannan endo-1,4-beta-mannosidase: KMW28_21515, KMW28_21545; mannan endo-1,4-beta-mannosidase: KMW28_17205, KMW28_21525.
L-Rhamnose <=> L-Rhamnulose (R02437, EC 5.3.1.14). Catalysed by L-rhamnose isomerase: KMW28_20850.
alpha-D-Glucose <=> D-Fructose (R00878, EC 5.3.1.5). Catalysed by xylose isomerase: xylA (KMW28_19040).
L-Fucose <=> L-Fuculose (R03163, EC 5.3.1.25, 5.3.1.3). Catalysed by L-fucose/D-arabinose isomerase: KMW28_24585.
L-Fuculose => L-Fuculose 1-phosphate. ATP + L-Fuculose <=> ADP + L-Fuculose 1-phosphate (R03241, EC 2.7.1.51). Catalysed by L-fuculokinase: fucK (KMW28_24590).
L-Fuculose 1-phosphate => (S)-Lactaldehyde + Glycerone phosphate. L-Fuculose 1-phosphate <=> Glycerone phosphate + (S)-Lactaldehyde (R02262, EC 4.1.2.17). Catalysed by L-fuculose-phosphate aldolase: KMW28_24555.
D-Allose 6-phosphate <=> D-Allulose 6-phosphate (R09030, EC 5.3.1.6). Catalysed by ribose 5-phosphate isomerase B: rpiB (KMW28_18055).
L-Fucono-1,5-lactone => L-Fuconate. L-Fucono-1,5-lactone + H2O <=> L-Fuconate (R10689, EC 3.1.1.120). Catalysed by L-fucono-1,5-lactonase: KMW28_25195.

[Modules complete in this genome]
GDP-L-Fuc biosynthesis, GDP-Man => GDP-L-Fuc (M01016)
GDP-Man biosynthesis, Fru-6P => GDP-Man (M01000)
